Organism: Mus musculus (translated from human by orthology)
Evidence: text mining, prediction, high-throughput screens or automatic expansion of pathway diagrams; not curated as such by hand

Text-mined or predicted regulation:
E2f4 (Transcription factor E2F4) regulates transcription of [this gene product] [HTRIdb, PAZAR, DoRothEA confidence D; PMID 17531812]
Transcription factors without a cited paper, each regulates transcription of [this gene product]: Ctcf [ENCODE-proximal, PAZAR, DoRothEA confidence D]; E2f6, Elf1 [ENCODE-proximal]; Egr1, Esr1, Ets1, Foxp1, Hnf4a, Mitf, Tal1, Tfap2c, Znf263 [PAZAR, DoRothEA confidence D]

Target: Frg1
Identifier: P97376
Protein name: Protein FRG1